Organism: Panicum hallii
Source: MapMan bin assignment (PLAZA 5.0)

Component PnsB1/NDF1 (1):
Pahal.6G118800

Component PnsB2/NDF2 (1):
Pahal.9G598500

Component PnsB3/NDF4 (1):
Pahal.2G375700

Component PnsB4/NDF6 (1):
Pahal.1G381600

Component PnsB5/NDH18 (1):
Pahal.5G031800

MapMan bin: Photosynthesis > photophosphorylation > chlororespiration > NADH dehydrogenase-like (NDH) complex > subcomplex B
Identifier: 1.1.8.1.3
Parent bin: Photosynthesis > photophosphorylation > chlororespiration > NADH dehydrogenase-like (NDH) complex
Child terms with annotated genes: Photosynthesis > photophosphorylation > chlororespiration > NADH dehydrogenase-like (NDH) complex > subcomplex B > component PnsB1/NDF1 (1); Photosynthesis > photophosphorylation > chlororespiration > NADH dehydrogenase-like (NDH) complex > subcomplex B > component PnsB2/NDF2 (1); Photosynthesis > photophosphorylation > chlororespiration > NADH dehydrogenase-like (NDH) complex > subcomplex B > component PnsB3/NDF4 (1); Photosynthesis > photophosphorylation > chlororespiration > NADH dehydrogenase-like (NDH) complex > subcomplex B > component PnsB4/NDF6 (1); Photosynthesis > photophosphorylation > chlororespiration > NADH dehydrogenase-like (NDH) complex > subcomplex B > component PnsB5/NDH18 (1)
